# ABC transporters - Chitinophaga horti
KEGG pathway chor02010
Organism: Chitinophaga horti (Prokaryotes > Bacteria > Bacteroidota > Chitinophaga)
Genes are placed on KEGG's reference pathway by orthology. The organism may not use every step.
Only part of this genome's gene assignments is listed here.
Class: Environmental Information Processing > Membrane transport

[Interactions and regulation (reference wiring, genes placed by orthology)]
* Lipopolysaccharide is linked to lptB/MKQ68_00770 [lptB] (relation type not given).
* Heme is linked to MKQ68_24770 [ccmA] (relation type not given).
* Betaine/Choline/L-Proline is linked to the complex of MKQ68_25300 [opuA] + MKQ68_25295 [opuC] (relation type not given).

[Genes]
* MKQ68_24770: ATP-binding cassette domain-containing protein [K02193; EC 7.6.2.5]
* MKQ68_25295: ABC transporter permease/substrate-binding protein [K05845]
* MKQ68_25300: ABC transporter ATP-binding protein [K05847; EC 7.6.2.9]
* MKQ68_00770: ATP-binding cassette domain-containing protein [K06861; EC 7.5.2.5]
* lptB (MKQ68_22980): LPS export ABC transporter ATP-binding protein [K06861; EC 7.5.2.5]
* MKQ68_24705: permease-like cell division protein FtsX [K09811]
* MKQ68_23905: ABC transporter ATP-binding protein/permease [K11085; EC 7.5.2.6]
* MKQ68_09290: peptidase domain-containing ABC transporter [K20344]
